Pathway: Monobactam biosynthesis - Haloplanus ruber MBLA0145
KEGG pathway hrl00261
Organism: Haloplanus ruber MBLA0145
Genes are placed on KEGG's reference pathway by orthology. The organism may not use every step.
Only part of this genome's gene assignments is listed here.
Class: Metabolism > Biosynthesis of other secondary metabolites

Reactions:
- (2S,4S)-4-Hydroxy-2,3,4,5-tetrahydrodipicolinate => 2,3,4,5-Tetrahydrodipicolinate. 2,3,4,5-Tetrahydrodipicolinate + NAD+ + H2O <=> (2S,4S)-4-Hydroxy-2,3,4,5-tetrahydrodipicolinate + NADH + H+ (R04198, EC 1.17.1.8). Catalysed by 4-hydroxy-tetrahydrodipicolinate reductase: dapB (ACOZ4L_14370).
- (2S,4S)-4-Hydroxy-2,3,4,5-tetrahydrodipicolinate => 2,3,4,5-Tetrahydrodipicolinate. 2,3,4,5-Tetrahydrodipicolinate + NADP+ + H2O <=> (2S,4S)-4-Hydroxy-2,3,4,5-tetrahydrodipicolinate + NADPH + H+ (R04199, EC 1.17.1.8). Catalysed by 4-hydroxy-tetrahydrodipicolinate reductase: dapB.
